7,8-dihydroneopterin triphosphate biosynthesis in Hoylesella timonensis CRIS 5C-B1

Class: Cofactor biosynthesis. Proteins placed by automatic annotation (unreviewed entries).

Sub-pathway: 7,8-dihydroneopterin triphosphate from GTP
Step 1 of 1: GTP cyclohydrolase I (EC 3.5.4.16). Genes: folE (HMPREF9019_1926, D1VXU1)
  GTP + H2O = 7,8-dihydroneopterin 3'-triphosphate + formate + H(+) [RHEA:17473]
